UMP biosynthesis via salvage pathway in Telmatocola sphagniphila

Class: Pyrimidine metabolism. Proteins placed by automatic annotation (unreviewed entries).

Sub-pathway: UMP from uracil
Step 1 of 1: uracil phosphoribosyltransferase (EC 2.4.2.9). Genes: upp (KIH39_04235, A0A8E6B756)
  UMP + diphosphate = 5-phospho-alpha-D-ribose 1-diphosphate + uracil [RHEA:13017]
